Fatty acid oxidation in Cyprinus carpio (part 2 of 4)
Subsystem of 7962 (GEMsforTrophicLevels), a genome-scale metabolic model of Cyprinus carpio. It holds 471 reactions and 109 genes.

- CoA + FAD + H2O + NAD+ + 11-Octadecenoyl Coenzyme A → acetyl-CoA + FADH2 + H+ + NADH + palmitoleoyl-CoA in the mitochondria. Fatty Acid Beta Oxidation (C18:1->C16:1), Mitochondrial, encoded by (ENSCCRG00000010839 or ENSCCRG00000018116) and (ENSCCRG00000010774 or ENSCCRG00000010860) and ENSCCRG00000000716. PMID 20195903, 20490924.
- CoA + 3-Oxo-Cis-8-Tetradecenoyl Coenzyme A ⇌ acetyl-CoA + Cis-6-Dodecenoyl Coenzyme A in the mitochondria. Acetyl Coenzyme A C-Acyltransferase (EC 2.3.1.16), encoded by ENSCCRG00000010774 or ENSCCRG00000010839 or ENSCCRG00000010860 or ENSCCRG00000018116. PMID 10407780, 7775433.
- O2 + Cis-6-Dodecenoyl Coenzyme A → H2O2 + trans,cis-lauro-2,6-dienoyl-CoA in the mitochondria. Acyl Coenzyme A Oxidase (EC 1.3.3.6), encoded by acox1 or ENSCCRG00000043466. PMID 11356164, 7775433.
- CoA + FAD + H2O + NAD+ + palmitoleoyl-CoA → acetyl-CoA + FADH2 + H+ + NADH + 7-Tetradecenoyl Coenzyme A in the mitochondria. Fatty Acid Beta Oxidation (C16:1->C14:1), Mitochondrial, encoded by (ENSCCRG00000010839 or ENSCCRG00000018116) and (ENSCCRG00000010774 or ENSCCRG00000010860) and ENSCCRG00000000716. PMID 20195903, 20490924.
- CoA + FAD + H2O + NAD+ + 7-Tetradecenoyl Coenzyme A → acetyl-CoA + FADH2 + H+ + NADH + 5-Dodecenoyl Coenzyme A in the mitochondria. Fatty Acid Beta Oxidation (C14:1->C12:1), Mitochondrial, encoded by (ENSCCRG00000010839 or ENSCCRG00000018116) and (ENSCCRG00000010774 or ENSCCRG00000010860) and ENSCCRG00000000716. PMID 20195903, 20490924.
- CoA + FAD + H2O + NAD+ + 5-Dodecenoyl Coenzyme A → acetyl-CoA + FADH2 + H+ + NADH + trans-3-decenoyl-CoA in the mitochondria. Fatty Acid Beta Oxidation (C12:1->C10:1), Mitochondrial, encoded by ENSCCRG00000008953. PMID 20195903, 20490924.
- FAD + H2O + 7-Tetradecenoyl Coenzyme A → FADH2 + 3-Hydroxy Tetradecenoyl-7 Coenzyme A in the mitochondria. Fatty Acid Beta Oxidation (C14:1->C14:1Oh), Mitochondrial, encoded by (ENSCCRG00000010839 or ENSCCRG00000018116) and ENSCCRG00000000716. PMID 21281499.
- 3-Hydroxy Tetradecenoyl-7 Coenzyme A [mitochondria] ⇌ 3-Hydroxy Tetradecenoyl-7 Coenzyme A [cytosol]. Transport of 3-Hydroxytetradecenoyl Coenzyme A from Mitochondria into Cytosol, encoded by ENSCCRG00000024059 or ENSCCRG00000052059. PMID 20511713, 11859412, 16908521, 8001684.
- FAD + H2O + palmitoleoyl-CoA → FADH2 + 3-Hydroxyhexadecenoyl Coenzyme A in the mitochondria. Production of 3-Hydroxyhexadecenoylcoa, encoded by (ENSCCRG00000010839 or ENSCCRG00000018116) and ENSCCRG00000000716. PMID 9510849.
- 3-Hydroxyhexadecenoyl Coenzyme A [mitochondria] ⇌ 3-Hydroxyhexadecenoyl Coenzyme A [cytosol]. Transport of 3-Hydroxyhexadecenoylcoa from Mitochondria into the Cytosol, encoded by ENSCCRG00000024059 or ENSCCRG00000052059. PMID 20511713, 11859412, 16908521, 8001684.
- L-carnitine + Octadecenoyl Coenzyme A ⇌ CoA + Octadecenoyl Carnitine (Hypothetical, Position Of Double Bond Unknown) in the cytosol. Transport of Octadecenoyl Coenzyme A into Mitochondrial Matrix, encoded by ENSCCRG00000002988 or ENSCCRG00000003443 or ENSCCRG00000014043 or ENSCCRG00000017307 or ENSCCRG00000019205 or ENSCCRG00000027957 or ENSCCRG00000031052 or LOC109051291 or ENSCCRG00000046803 or ENSCCRG00000050268.
- Octadecenoyl Carnitine (Hypothetical, Position Of Double Bond Unknown) [cytosol] ⇌ Octadecenoyl Carnitine (Hypothetical, Position Of Double Bond Unknown) [mitochondria]. Transport of Octadecenoyl Coenzyme A into Mitochondrial Matrix, encoded by slc25a20.
- CoA + FAD + H2O + linolenoyl-CoA + NAD+ → acetyl-CoA + FADH2 + H+ + NADH + 7,10,13-Hexadecatrienoyl Coenzyme A in the mitochondria. Fatty Acid Beta Oxidation (C18:3->C16:3), Mitochondrial, encoded by (ENSCCRG00000010839 or ENSCCRG00000018116) and (ENSCCRG00000010774 or ENSCCRG00000010860) and ENSCCRG00000000716. PMID 20195903, 20490924.
- CoA + FAD + H2O + NAD+ + 7,10,13-Hexadecatrienoyl Coenzyme A → acetyl-CoA + FADH2 + H+ + NADH + 5,8,11-Tetradecatrienoyl Coenzyme A in the mitochondria. Fatty Acid Beta Oxidation (C16:3->C14:3), Mitochondrial, encoded by (ENSCCRG00000010839 or ENSCCRG00000018116) and (ENSCCRG00000010774 or ENSCCRG00000010860) and ENSCCRG00000000716. PMID 20195903, 20490924.
- CoA + FAD + H2O + NAD+ + 5,8,11-Tetradecatrienoyl Coenzyme A → acetyl-CoA + FADH2 + H+ + NADH + 3,6,9-Dodecatrienoyl Coenzyme A in the mitochondria. Fatty Acid Beta Oxidation (C14:3->C12:3), Mitochondrial, encoded by (ENSCCRG00000010839 or ENSCCRG00000018116) and (ENSCCRG00000010774 or ENSCCRG00000010860) and ENSCCRG00000000716. PMID 20195903, 20490924.
- 3,6,9-Dodecatrienoyl Coenzyme A → 2,6,9-Dodecatrienoyl Coenzyme A in the mitochondria. Isomerization (C12:3), Mitochondrial, encoded by ENSCCRG00000004975.
- CoA + H2O + NAD+ + 2,6,9-Dodecatrienoyl Coenzyme A → acetyl-CoA + H+ + NADH + 4,7-Decadienoyl Coenzyme A in the mitochondria. Fatty Acid Beta Oxidation (C12:3->C10:2), Mitochondrial, encoded by ENSCCRG00000008953. PMID 20195903, 20490924.
- H2O + 7,10,13-Hexadecatrienoyl Coenzyme A → CoA + H+ + (Z,Z,Z)-7,10,13-Hexadecatrienoic Acid in the mitochondria. Hydrolysis of 7, 10, 13-Hexadecatrienoylcoa to 7, 10, 13-Hexadecatrienoic Acid (EC 3.1.2.2), encoded by ENSCCRG00000000203 or ENSCCRG00000000265 or ENSCCRG00000024829 or ENSCCRG00000030318 or ENSCCRG00000040945 or ENSCCRG00000046875 or ENSCCRG00000049486. PMID 11755680.
- ATP + CoA + elaidate ⇌ (2E)-octadecenoyl-CoA + AMP + PPi in the cytosol. Fatty-Acid- Coenzyme A Ligase (EC 6.2.1.3), encoded by ENSCCRG00000005093 or ENSCCRG00000005899 or ENSCCRG00000026246 or ENSCCRG00000038449 or ENSCCRG00000045477 or ENSCCRG00000049872. PMID 15292367.
- ATP + CoA + butyrate → AMP + butyryl-CoA + PPi in the mitochondria. Fatty-Acid- Coenzyme A Ligase (Butanoate), Mitochondrial (EC 6.2.1.2), encoded by ENSCCRG00000008616 or ENSCCRG00000020168 or ENSCCRG00000027947. PMID 11470804, 3297476.
- butyryl-CoA + CoA + FAD + H2O + NAD+ → 2 acetyl-CoA + FADH2 + H+ + NADH in the mitochondria. Fatty Acid Beta Oxidation (C4->C2), Mitochondrial, encoded by ENSCCRG00000008953. PMID 20195903, 20490924.
- 5 CoA + gamma-linolenoyl-CoA + 5 H2O + 5 NAD+ + 2 O2 → 5 acetyl-CoA + 5 H+ + 2 H2O2 + 5 NADH + octanoyl-CoA in the peroxisome. Beta Oxidation of Long Chain Fatty Acid (EC 4.2.1.74), encoded by (acox1 or ENSCCRG00000043466) and ENSCCRG00000044344.
- 3-oxo-all-cis-6,9,12,15,18-tetracosapentaenoyl-CoA + CoA + 2 H+ ⇌ acetyl-CoA + (7Z,10Z,13Z,16Z)-docosatetraenoyl-CoA in the peroxisome. Acetyl Coenzyme A C-Acyltransferase (EC 2.3.1.16), encoded by ENSCCRG00000044344. PMID 11734209.
- CoA + H2O + NAD+ + O2 + (7Z,10Z,13Z,16Z)-docosatetraenoyl-CoA → acetyl-CoA + arachidonyl-CoA + H+ + H2O2 + NADH in the peroxisome. Beta Oxidation of Long Chain Fatty Acid (EC 4.2.1.74), encoded by (acox1 or ENSCCRG00000043466) and ENSCCRG00000044344.
- arachidonyl-CoA + L-carnitine → CoA + arachidonyl-carnitine in the peroxisome. Palmitoyl Coenzyme A:L-Carnitine O-Palmitoyltransferase (EC 2.3.1.21), encoded by (ENSCCRG00000014043 or ENSCCRG00000031052 or LOC109051291 or ENSCCRG00000046803 or ENSCCRG00000050268) and (ENSCCRG00000005065 or ENSCCRG00000010911). PMID 1735445, 1988962, 2355017, 6361812, 7892212.
- H2O + (7Z,10Z,13Z,16Z)-docosatetraenoyl-CoA → CoA + H+ + adrenic acid in the peroxisome. Peroxisomal Acyl Coenzyme A Thioesterase (EC 4.1.1.65), encoded by ENSCCRG00000024829 or ENSCCRG00000046875. PMID 10944470.
- CoA + H2O + NAD+ + O2 + octanoyl-CoA → acetyl-CoA + H+ + H2O2 + hexanoyl-CoA + NADH in the peroxisome. Fatty Acid Beta Oxidation (C8->C6), Peroxisomal, encoded by (acox1 or ENSCCRG00000043466) and ENSCCRG00000044344. PMID 11411544.
- CoA + H2O + hexanoyl-CoA + NAD+ + O2 → acetyl-CoA + butyryl-CoA + H+ + H2O2 + NADH in the peroxisome. Fatty Acid Beta Oxidation (C6->C4), Peroxisomal, encoded by (acox1 or ENSCCRG00000043466) and ENSCCRG00000044344. PMID 11356164.
- H2O + hexanoyl-CoA ⇌ CoA + H+ + Hexanoate (N-C6:0) in the peroxisome. Acylcoa Hydrolase, Peroxisome, no gene assigned.
- (15Z)-tetracosenoyl-CoA + 3 CoA + 3 H2O + 3 NAD+ + 3 O2 → 3 acetyl-CoA + 3 H+ + 3 H2O2 + 3 NADH + oleoyl-CoA in the peroxisome. Beta Oxidation of Long Chain Fatty Acid (EC 4.2.1.74), encoded by (acox1 or ENSCCRG00000043466) and ENSCCRG00000044344.
- (9Z,12Z,15Z,18Z)-tetracosatetraenoyl-CoA + CoA + H2O + NAD+ + O2 → acetyl-CoA + H+ + H2O2 + NADH + (7Z,10Z,13Z,16Z)-docosatetraenoyl-CoA in the peroxisome. Beta Oxidation of Long Chain Fatty Acid (EC 4.2.1.74), encoded by (acox1 or ENSCCRG00000043466) and ENSCCRG00000044344.
- (9Z,12Z,15Z,18Z,21Z)-tetracosapentaenoyl-CoA + CoA + H2O + NAD+ + O2 → acetyl-CoA + H+ + H2O2 + NADH + (7Z,10Z,13Z,16Z,19Z)-docosapentaenoyl-CoA in the peroxisome. Beta Oxidation of Long Chain Fatty Acid (EC 4.2.1.74), encoded by (acox1 or ENSCCRG00000043466) and ENSCCRG00000044344.
- (6Z,9Z,12Z,15Z,18Z)-tetracosapentaenoyl-CoA + CoA + H2O + NAD+ + O2 → (4Z,7Z,10Z,13Z,16Z)-docosapentaenoyl-CoA + acetyl-CoA + H+ + H2O2 + NADH in the peroxisome. Beta Oxidation of Long Chain Fatty Acid (EC 4.2.1.74), encoded by (acox1 or ENSCCRG00000043466) and ENSCCRG00000044344.
- (4Z,7Z,10Z,13Z,16Z)-docosapentaenoyl-CoA + CoA + H2O + NAD+ + O2 → acetyl-CoA + H+ + H2O2 + NADH + (5Z,8Z,11Z,14Z,17Z)-eicosapentaenoyl-CoA in the peroxisome. Beta Oxidation of Long Chain Fatty Acid (EC 4.2.1.74), encoded by (acox1 or ENSCCRG00000043466) and ENSCCRG00000044344.
- CoA + H2O + NAD+ + (5Z,8Z,11Z,14Z,17Z)-eicosapentaenoyl-CoA → acetyl-CoA + H+ + NADH + (6Z,9Z,12Z,15Z)-octadecatetraenoyl-CoA in the peroxisome. Beta Oxidation of Long Chain Fatty Acid (EC 4.2.1.74), encoded by (acox1 or ENSCCRG00000043466) and ENSCCRG00000044344.
- 5 CoA + 5 H2O + 5 NAD+ + O2 + (6Z,9Z,12Z,15Z)-octadecatetraenoyl-CoA → 5 acetyl-CoA + 5 H+ + H2O2 + 5 NADH + octanoyl-CoA in the peroxisome. Beta Oxidation of Long Chain Fatty Acid (EC 4.2.1.74), encoded by (acox1 or ENSCCRG00000043466) and ENSCCRG00000044344.
- CoA + H2O + NAD+ + O2 + (6Z,9Z,12Z,15Z)-octadecatetraenoyl-CoA → acetyl-CoA + H+ + H2O2 + NADH + 4,7,10,13-Hexadecatetraenoyl Coenzyme A in the peroxisome. Fatty Acid Beta Oxidation (C18:4->C16:4), Peroxisomal, encoded by (acox1 or ENSCCRG00000043466) and ENSCCRG00000044344. PMID 20558530.
- O2 + 4,7,10,13-Hexadecatetraenoyl Coenzyme A → H2O2 + 2,4,7,10,13-Hexadecapentaenoyl Coenzyme A in the peroxisome. Fatty Acid Beta Oxidation (C16:4->C16:5), Peroxisomal, encoded by acox1 or ENSCCRG00000043466. PMID 18536048, 17458872.
- H+ + NADPH + 2,4,7,10,13-Hexadecapentaenoyl Coenzyme A → NADP+ + 3,7,10,13-Hexadecatetraenoyl Coenzyme A in the peroxisome. Fatty Acid Beta Oxidation (C16:5->C16:4), Peroxisomal, encoded by ENSCCRG00000003852 or ENSCCRG00000003922 or ENSCCRG00000052341. PMID 11514237.
- 3,7,10,13-Hexadecatetraenoyl Coenzyme A → 2,7,10,13-Hexadecatetraenoyl Coenzyme A in the peroxisome. Isomerization (C16:4), Peroxisomal, encoded by ENSCCRG00000019083 or ENSCCRG00000036683. PMID 2303409, 10419495.
- CoA + H2O + NAD+ + 2,7,10,13-Hexadecatetraenoyl Coenzyme A → acetyl-CoA + H+ + NADH + 5,8,11-Tetradecatrienoyl Coenzyme A in the peroxisome. Fatty Acid Beta Oxidation (C16:4->C14:3), Peroxisomal, encoded by ENSCCRG00000044344. PMID 7876265, 20558530.
- CoA + H2O + NAD+ + O2 + 5,8,11-Tetradecatrienoyl Coenzyme A → acetyl-CoA + H+ + H2O2 + NADH + 3,6,9-Dodecatrienoyl Coenzyme A in the peroxisome. Fatty Acid Beta Oxidation (C14:3->C12:3), Peroxisomal, encoded by (acox1 or ENSCCRG00000043466) and ENSCCRG00000044344. PMID 20558530.
- 3,6,9-Dodecatrienoyl Coenzyme A → 2,6,9-Dodecatrienoyl Coenzyme A in the peroxisome. Isomerization (C12:3), Peroxisomal, encoded by ENSCCRG00000019083 or ENSCCRG00000036683. PMID 2303409, 10419495.
- CoA + H2O + NAD+ + 2,6,9-Dodecatrienoyl Coenzyme A → acetyl-CoA + H+ + NADH + 4,7-Decadienoyl Coenzyme A in the peroxisome. Fatty Acid Beta Oxidation (C12:3->C10:2), Peroxisomal, encoded by ENSCCRG00000044344. PMID 20558530, 20064629.
- O2 + 4,7-Decadienoyl Coenzyme A → H2O2 + 2,4,7-Decatrienoyl Coenzyme A in the peroxisome. Fatty Acid Beta Oxidation (C10:2->C10:3), Peroxisomal, encoded by acox1 or ENSCCRG00000043466. PMID 18536048, 17458872.
- H+ + NADPH + 2,4,7-Decatrienoyl Coenzyme A → NADP+ + 3,7-Decadienoyl Coenzyme A in the peroxisome. Fatty Acid Beta Oxidation (C10:3->C10:2), Peroxisomal, encoded by ENSCCRG00000003852 or ENSCCRG00000003922 or ENSCCRG00000052341. PMID 11514237.
- 3,7-Decadienoyl Coenzyme A → 2,7-Decadienoyl Coenzyme A in the peroxisome. Isomerization (C10:2), Peroxisomal, encoded by ENSCCRG00000019083 or ENSCCRG00000036683. PMID 2303409, 10419495.
- CoA + H2O + NAD+ + 2,7-Decadienoyl Coenzyme A → acetyl-CoA + H+ + NADH + 5-Octenoyl Coenzyme A in the peroxisome. Fatty Acid Beta Oxidation (C10:2->C8:1), Peroxisomal, encoded by ENSCCRG00000044344. PMID 20558530.
- CoA + H2O + NAD+ + O2 + 5-Octenoyl Coenzyme A → acetyl-CoA + H+ + H2O2 + NADH + 3-Hexenoyl Coenzyme A in the peroxisome. Fatty Acid Beta Oxidation (C8:1->C6:1), Peroxisomal, encoded by (acox1 or ENSCCRG00000043466) and ENSCCRG00000044344. PMID 20558530.
- 3-Hexenoyl Coenzyme A → (2E)-hexenoyl-CoA in the peroxisome. Isomerization (C6:1), Peroxisomal, encoded by ENSCCRG00000019083 or ENSCCRG00000036683. PMID 2303409, 10419495.
- (2E)-hexenoyl-CoA + CoA + H2O + NAD+ → acetyl-CoA + butyryl-CoA + H+ + NADH in the peroxisome. Fatty Acid Beta Oxidation (C6:1->C4:0), Peroxisomal, encoded by ENSCCRG00000044344. PMID 20064629.
- (4Z,7Z,10Z,13Z,16Z)-docosapentaenoyl-CoA + O2 → H2O2 + 2,4,7,10,13,16-Docosahexenoyl Coenzyme A in the peroxisome. Fatty Acid Beta Oxidation (C22:5->C22:6), Peroxisomal, encoded by acox1 or ENSCCRG00000043466. PMID 18536048, 17458872.
- H+ + NADPH + 2,4,7,10,13,16-Docosahexenoyl Coenzyme A → NADP+ + 3,7,10,13,16-Docosapentenoyl Coenzyme A in the peroxisome. Fatty Acid Beta Oxidation (C22:6->C22:5), Peroxisomal, encoded by ENSCCRG00000003852 or ENSCCRG00000003922 or ENSCCRG00000052341. PMID 11514237.
- 3,7,10,13,16-Docosapentenoyl Coenzyme A → 2,7,10,13,16-Docosapentenoyl Coenzyme A in the peroxisome. Isomerization (C22:5), Peroxisomal, encoded by ENSCCRG00000019083 or ENSCCRG00000036683. PMID 2303409, 10419495.
- CoA + H2O + NAD+ + 2,7,10,13,16-Docosapentenoyl Coenzyme A → acetyl-CoA + H+ + NADH + 5,8,11,14-Eicosatetraenoyl Coenzyme A in the peroxisome. Fatty Acid Beta Oxidation (C22:5->C20:4), Peroxisomal, encoded by ENSCCRG00000044344. PMID 20064629.
- O2 + 5,8,11,14-Eicosatetraenoyl Coenzyme A → H2O2 + 2,5,8,11,14-Eicosapentaenoyl Coenzyme A in the peroxisome. Fatty Acid Beta Oxidation (C20:4->C20:5), Peroxisomal, encoded by acox1 or ENSCCRG00000043466. PMID 18536048, 17458872.
- CoA + H2O + NAD+ + 2,5,8,11,14-Eicosapentaenoyl Coenzyme A → acetyl-CoA + H+ + NADH + 3,6,9,12-Octadecatetraenoyl Coenzyme A in the peroxisome. Fatty Acid Beta Oxidation (C20:5->C18:4), Peroxisomal, encoded by ENSCCRG00000044344. PMID 20064629.
- 3,6,9,12-Octadecatetraenoyl Coenzyme A → 2,6,9,12-Octadecatetraenoyl Coenzyme A in the peroxisome. Isomerization (C18:4), Peroxisomal, encoded by ENSCCRG00000019083 or ENSCCRG00000036683. PMID 2303409, 10419495.
- CoA + H2O + NAD+ + 2,6,9,12-Octadecatetraenoyl Coenzyme A → acetyl-CoA + H+ + NADH + 4,7,10-Hexadecatrienoyl Coenzyme A in the peroxisome. Fatty Acid Beta Oxidation (C18:4->C16:3), Peroxisomal, encoded by ENSCCRG00000044344. PMID 20064629.
- O2 + 4,7,10-Hexadecatrienoyl Coenzyme A → H2O2 + 2,4,7,10-Hexadecatetraenoyl Coenzyme A in the peroxisome. Fatty Acid Beta Oxidation (C16:3->C16:4), Peroxisomal, encoded by acox1 or ENSCCRG00000043466. PMID 18536048, 17458872.
- H+ + NADPH + 2,4,7,10-Hexadecatetraenoyl Coenzyme A → NADP+ + 3,7,10-Hexadecatrienoyl Coenzyme A in the peroxisome. Fatty Acid Beta Oxidation (C16:4->C16:3), Peroxisomal, encoded by ENSCCRG00000003852 or ENSCCRG00000003922 or ENSCCRG00000052341. PMID 11514237.
- 3,7,10-Hexadecatrienoyl Coenzyme A → 2,7,10-Hexadecatrienoyl Coenzyme A in the peroxisome. Isomerization (C16:3), Peroxisomal, encoded by ENSCCRG00000019083 or ENSCCRG00000036683. PMID 2303409, 10419495.
- CoA + H2O + NAD+ + 2,7,10-Hexadecatrienoyl Coenzyme A → acetyl-CoA + H+ + NADH + 5,8-Tetradecadienoyl Coenzyme A in the peroxisome. Fatty Acid Beta Oxidation (C16:3->C14:2), Peroxisomal, encoded by ENSCCRG00000044344. PMID 20558530.
- CoA + H2O + NAD+ + O2 + 5,8-Tetradecadienoyl Coenzyme A → acetyl-CoA + H+ + H2O2 + NADH + 3,6-Dodecadienoyl Coenzyme A in the peroxisome. Fatty Acid Beta Oxidation (C14:2->C12:2), Peroxisomal, encoded by (acox1 or ENSCCRG00000043466) and ENSCCRG00000044344. PMID 20558530.
- 3,6-Dodecadienoyl Coenzyme A → 2,6-Dodecadienoyl Coenzyme A in the peroxisome. Isomerization (C12:2), Peroxisomal, encoded by ENSCCRG00000019083 or ENSCCRG00000036683. PMID 2303409, 10419495.
- CoA + H2O + NAD+ + 2,6-Dodecadienoyl Coenzyme A → 4-cis-decenoyl-CoA + acetyl-CoA + H+ + NADH in the peroxisome. Fatty Acid Beta Oxidation (C12:2->C10:1), Peroxisomal, encoded by ENSCCRG00000044344. PMID 20558530.
- 4-cis-decenoyl-CoA + FAD → 2-trans-4-cis-decadienoyl-CoA + FADH2 in the peroxisome. RE1519X (EC 1.3.99.13), encoded by acox1 or ENSCCRG00000043466. PMID 10407780, 11356167, 8973539.
- 2-trans-4-cis-decadienoyl-CoA + H+ + NADPH → NADP+ + trans-3-decenoyl-CoA in the peroxisome. Fatty Acid Beta Oxidation (C10:2->C10:1), Peroxisomal, encoded by ENSCCRG00000003852 or ENSCCRG00000003922 or ENSCCRG00000052341. PMID 11514237.
- 4-cis-decenoyl-CoA + O2 → 2-trans-4-cis-decadienoyl-CoA + H2O2 in the peroxisome. Fatty Acid Beta Oxidation (C10:1->C10:2), Peroxisomal, encoded by acox1 or ENSCCRG00000043466. PMID 18536048, 17458872.
- (6Z,9Z,12Z,15Z,18Z,21Z)-tetracosahexaenoyl-CoA + CoA + H2O + NAD+ + O2 → (4Z,7Z,10Z,13Z,16Z,19Z)-docosahexaenoyl-CoA + acetyl-CoA + H+ + H2O2 + NADH in the peroxisome. Beta Oxidation of Long Chain Fatty Acid (EC 4.2.1.74), encoded by (acox1 or ENSCCRG00000043466) and ENSCCRG00000044344.
- (4Z,7Z,10Z,13Z,16Z,19Z)-docosahexaenoyl-CoA + CoA + H2O + NAD+ → acetyl-CoA + H+ + NADH + (5Z,8Z,11Z,14Z,17Z)-eicosapentaenoyl-CoA in the peroxisome. Beta Oxidation of Long Chain Fatty Acid (EC 4.2.1.74), encoded by (acox1 or ENSCCRG00000043466) and ENSCCRG00000044344.
- CoA + H2O + hexacosanoyl-CoA + NAD+ + O2 → acetyl-CoA + H+ + H2O2 + NADH + tetracosanoyl-CoA in the peroxisome. Beta Oxidation of Long Chain Fatty Acid (EC 4.2.1.74), encoded by (acox1 or ENSCCRG00000043466) and ENSCCRG00000044344.
- 2 CoA + 2 H2O + 2 NAD+ + 2 O2 + tetracosanoyl-CoA → 2 acetyl-CoA + eicosanoyl-CoA + 2 H+ + 2 H2O2 + 2 NADH in the peroxisome. Beta Oxidation of Long Chain Fatty Acid (EC 4.2.1.74), encoded by (acox1 or ENSCCRG00000043466) and ENSCCRG00000044344.
- CoA + eicosanoyl-CoA + H2O + NAD+ + O2 → acetyl-CoA + H+ + H2O2 + NADH + stearoyl-CoA in the peroxisome. Beta Oxidation of Long Chain Fatty Acid (EC 4.2.1.74), encoded by (acox1 or ENSCCRG00000043466) and ENSCCRG00000044344.
- CoA + H2O + NAD+ + O2 + stearoyl-CoA → acetyl-CoA + H+ + H2O2 + NADH + palmitoyl-CoA in the peroxisome. Beta Oxidation of Long Chain Fatty Acid (EC 2.3.1.16), encoded by (acox1 or ENSCCRG00000043466) and ENSCCRG00000044344.
- 4 CoA + 4 H2O + 4 NAD+ + 4 O2 + palmitoyl-CoA → 4 acetyl-CoA + 4 H+ + 4 H2O2 + 4 NADH + octanoyl-CoA in the peroxisome. Beta Oxidation of Long Chain Fatty Acid (EC 4.2.1.74), encoded by (acox1 or ENSCCRG00000043466) and ENSCCRG00000044344.
- L-carnitine + palmitoyl-CoA ⇌ CoA + L-palmitoylcarnitine in the peroxisome. Palmitoyl Coenzyme A:L-Carnitine O-Palmitoyltransferase (EC 2.3.1.21), encoded by (ENSCCRG00000014043 or ENSCCRG00000031052 or LOC109051291 or ENSCCRG00000046803 or ENSCCRG00000050268) and (ENSCCRG00000005065 or ENSCCRG00000010911). PMID 1735445, 1988962, 2355017, 6361812, 7892212.
- CoA + H2O + NAD+ + O2 + palmitoyl-CoA → acetyl-CoA + H+ + H2O2 + myristoyl-CoA + NADH in the peroxisome. Fatty Acid Beta Oxidation (C16->C14), Peroxisomal, encoded by (acox1 or ENSCCRG00000043466) and ENSCCRG00000044344. PMID 11411544, 7876265.
- CoA + H2O + myristoyl-CoA + NAD+ + O2 → acetyl-CoA + H+ + H2O2 + lauroyl-CoA + NADH in the peroxisome. Fatty Acid Beta Oxidation (C14->C12), Peroxisomal, encoded by (acox1 or ENSCCRG00000043466) and ENSCCRG00000044344. PMID 11411544.
- CoA + H2O + lauroyl-CoA + NAD+ + O2 → acetyl-CoA + decanoyl-CoA + H+ + H2O2 + NADH in the peroxisome. Fatty Acid Beta Oxidation (C12->C10), Peroxisomal, encoded by (acox1 or ENSCCRG00000043466) and ENSCCRG00000044344. PMID 11411544.
- CoA + decanoyl-CoA + H2O + NAD+ + O2 → acetyl-CoA + H+ + H2O2 + NADH + octanoyl-CoA in the peroxisome. Fatty Acid Beta Oxidation (C10->C8), Peroxisomal, encoded by (acox1 or ENSCCRG00000043466) and ENSCCRG00000044344. PMID 11411544.
- CoA + H2O + NAD+ + O2 + tetracosanoyl-CoA → acetyl-CoA + docosanoyl-CoA + H+ + H2O2 + NADH in the peroxisome. Fatty Acid Beta Oxidation (C24->C22), Peroxisomal, encoded by (acox1 or ENSCCRG00000043466) and ENSCCRG00000044344.
- CoA + docosanoyl-CoA + H2O + NAD+ + O2 → acetyl-CoA + eicosanoyl-CoA + H+ + H2O2 + NADH in the peroxisome. Fatty Acid Beta Oxidation (C22->C20), Peroxisomal, encoded by (acox1 or ENSCCRG00000043466) and ENSCCRG00000044344. PMID 11124748.
- hexacosanoylcarnitine [cytosol] ⇌ hexacosanoylcarnitine [mitochondria]. Transport into the Mitochondria (Carnitine), encoded by slc25a20.
- heptadecanoylcarnitine [cytosol] ⇌ heptadecanoylcarnitine [mitochondria]. Heptadecanoate Transport into the Mitochondria (EC 1.1.1.88), encoded by slc25a20. PMID 14598172.
- cholesterol + PC-LD pool → cholesterol-ester pool + 2-lysolecithin pool in the extracellular. Lecithin-Cholesterol Acyltransferase (EC 2.3.1.43), encoded by lcat. PMID 11435418, 11966470.
- tetracosanoylcarnitine [cytosol] ⇌ tetracosanoylcarnitine [mitochondria]. Transport into the Mitochondria (Carnitine), encoded by slc25a20.
- (6Z,9Z)-octadecadienoylcarnitine [cytosol] ⇌ (6Z,9Z)-octadecadienoylcarnitine [mitochondria]. Transport into the Mitochondria (Carnitine) (EC 4.4.1.5), encoded by slc25a20.
- linoleic-carnitine [cytosol] ⇌ linoleic-carnitine [mitochondria]. Transport into the Mitochondria (Carnitine), encoded by slc25a20.
- gamma-linolenoylcarnitine [cytosol] ⇌ gamma-linolenoylcarnitine [mitochondria]. Transport into the Mitochondria (Carnitine), encoded by slc25a20.
- malonyl-CoA + [ACP] ⇌ CoA + malonyl-[ACP] in the mitochondria. Malonyl Coenzyme A-Acp Transacylase, Mitochondrial (EC 2.3.1.39), encoded by ENSCCRG00000020997 or ENSCCRG00000036559. PMID 12882974.
- (15Z)-tetracosenoylcarnitine [cytosol] ⇌ (15Z)-tetracosenoylcarnitine [mitochondria]. Transport into the Mitochondria (Carnitine) (EC 1.14.13.39), encoded by slc25a20.
- O-propanoylcarnitine [peroxisome] → O-propanoylcarnitine [cytosol]. Transport into the Cytosol from Peroxisome (Carnitine), no gene assigned. PMID 7654220.
- O-propanoylcarnitine [cytosol] ⇌ O-propanoylcarnitine [mitochondria]. Transport into the Mitochondria from Cytosol (Carnitine), encoded by slc25a20. PMID 7654220.
- 3 CoA + 3 H2O + 3 NAD+ + 2 O2 + Pristanoyl Coenzyme A → acetyl-CoA + 5 H+ + 2 H2O2 + 3 NADH + 2 propanoyl-CoA + 4,8-Dimethylnonanoyl Coenzyme A in the peroxisome. Peroxisomal Lumped Long Chain Fatty Acid Oxidation (EC 3.1.4.17), encoded by ENSCCRG00000044344. PMID 11591435, 12814641, 15599942, 1679347, 7487879, 8188243.
- L-carnitine + 4,8-Dimethylnonanoyl Coenzyme A ⇌ CoA + 4,8-dimethylnonanoylcarnitine in the peroxisome. Carnitine Dimethyl Nonanoyl Transferase, Revsible, Peroxisomal (EC 2.3.1.7), encoded by ENSCCRG00000010184 or ENSCCRG00000024065 or ENSCCRG00000029692 or ENSCCRG00000030944 or ENSCCRG00000031927 or LOC109087890. PMID 15464416, 7829107.
- pentadecanoylcarnitine [cytosol] ⇌ pentadecanoylcarnitine [mitochondria]. Pentadecanoate Transport into the Mitochondria (EC 4.2.1.17), encoded by slc25a20. PMID 14598172.
- H2O + Pristanoyl Coenzyme A → CoA + H+ + pristanic acid in the peroxisome. Peroxisomal Acyl Coenzyme A Thioesterase, encoded by ENSCCRG00000024829 or ENSCCRG00000046875. PMID 10944470.
- 2(S)-pristanal + H2O + NAD+ ⇌ 2 H+ + NADH + pristanic acid in the peroxisome. Long-Chain-Aldehyde Dehydrogenase (EC 1.2.1.48), no gene assigned. PMID 11356164, 9662422.
- ATP + CoA + pristanic acid ⇌ (2S)-pristanoyl-CoA + AMP + PPi in the peroxisome. Long-Chain-Fatty-Acid- Coenzyme A Ligase (EC 6.2.1.3), encoded by ENSCCRG00000004131 or ENSCCRG00000005093 or ENSCCRG00000005899 or ENSCCRG00000015408 or ENSCCRG00000021013 or ENSCCRG00000024262 or ENSCCRG00000026246 or ENSCCRG00000035626 or ENSCCRG00000038449 or ENSCCRG00000043647 or ENSCCRG00000045477 or ENSCCRG00000046386 or ENSCCRG00000049872. PMID 11060359, 11356164.
- H2O + phytanoyl-CoA → CoA + H+ + Phytanate in the peroxisome. Peroxisomal Acyl Coenzyme A Thioesterase, encoded by ENSCCRG00000024829 or ENSCCRG00000046875. PMID 10944470.
- (6Z,9Z,12Z,15Z)-octadecatetraenoylcarnitine [cytosol] ⇌ (6Z,9Z,12Z,15Z)-octadecatetraenoylcarnitine [mitochondria]. Transport into the Mitochondria (Carnitine) (EC 2.4.99.7), encoded by slc25a20.
- (9Z,12Z,15Z,18Z,21Z)-tetracosapentaenoylcarnitine [cytosol] ⇌ (9Z,12Z,15Z,18Z,21Z)-tetracosapentaenoylcarnitine [mitochondria]. Transport into the Mitochondria (Carnitine), encoded by slc25a20.
- (6Z,9Z,12Z,15Z,18Z)-tetracosapentaenoylcarnitine [cytosol] ⇌ (6Z,9Z,12Z,15Z,18Z)-tetracosapentaenoylcarnitine [mitochondria]. Transport into the Mitochondria (Carnitine) (EC 3.6.1.15), encoded by slc25a20.
- (9Z,12Z,15Z,18Z)-tetracosatetraenoylcarnitine [cytosol] ⇌ (9Z,12Z,15Z,18Z)-tetracosatetraenoylcarnitine [mitochondria]. Transport into the Mitochondria (Carnitine), encoded by slc25a20.
- (5Z,8Z,11Z,14Z,17Z)-eicosapentaenoylcarnitine [cytosol] ⇌ (5Z,8Z,11Z,14Z,17Z)-eicosapentaenoylcarnitine [mitochondria]. Transport into the Mitochondria (Carnitine) (EC 1.11.1.7), encoded by slc25a20.
- tetradecenoylcarnitine(5) [cytosol] ⇌ tetradecenoylcarnitine(5) [mitochondria]. Transport into the Mitochondria (Carnitine) (EC 2.7.1.28), encoded by slc25a20.
- palmitoyl-CoA + ubiquinone → (2E)-hexadecenoyl-CoA + ubiquinol in the mitochondria. Palmitoyl Coenzyme A:Oxygen 2-Oxidoreductase (EC 1.3.99.3), encoded by ENSCCRG00000000716 or ENSCCRG00000005884 or acox1 or ENSCCRG00000043466. PMID 17603022, 1774065, 3597357, 6240978, 7876265.
- ATP + CoA + palmitolate → AMP + PPi + (2E)-hexadecenoyl-CoA in the endoplasmic reticulum. Long-Chain-Fatty-Acid---Coa Ligase (EC 6.2.1.3), encoded by ENSCCRG00000004131 or ENSCCRG00000005093 or ENSCCRG00000005899 or ENSCCRG00000015408 or ENSCCRG00000021013 or ENSCCRG00000024262 or ENSCCRG00000026246 or ENSCCRG00000032247 or ENSCCRG00000035626 or ENSCCRG00000038449 or ENSCCRG00000043647 or ENSCCRG00000045477 or ENSCCRG00000046386 or ENSCCRG00000049872. PMID 8584017.
- ATP + CoA + 8 H+ + stearidonic acid → AMP + PPi + stearoyl-CoA in the endoplasmic reticulum. Long-Chain-Fatty-Acid---Coa Ligase (EC 6.2.1.3), encoded by ENSCCRG00000004131 or ENSCCRG00000005093 or ENSCCRG00000005899 or ENSCCRG00000015408 or ENSCCRG00000021013 or ENSCCRG00000024262 or ENSCCRG00000026246 or ENSCCRG00000032247 or ENSCCRG00000035626 or ENSCCRG00000038449 or ENSCCRG00000043647 or ENSCCRG00000045477 or ENSCCRG00000046386 or ENSCCRG00000049872. PMID 8584017.
- ATP + CoA + linolenate → AMP + gamma-linolenoyl-CoA + PPi in the endoplasmic reticulum. Long-Chain-Fatty-Acid---Coa Ligase (EC 6.2.1.3), encoded by ENSCCRG00000004131 or ENSCCRG00000005093 or ENSCCRG00000005899 or ENSCCRG00000015408 or ENSCCRG00000021013 or ENSCCRG00000024262 or ENSCCRG00000026246 or ENSCCRG00000032247 or ENSCCRG00000035626 or ENSCCRG00000038449 or ENSCCRG00000043647 or ENSCCRG00000045477 or ENSCCRG00000046386 or ENSCCRG00000049872. PMID 8584017.
- gamma-linolenoyl-CoA + H+ + malonyl-CoA → CO2 + CoA + 3-oxo-dihomo-gamma-linolenoyl-CoA in the endoplasmic reticulum. RE3103R (EC 3.3.2.9), encoded by LOC109056897 or ENSCCRG00000007221 or ENSCCRG00000013960 or ENSCCRG00000016135 or ENSCCRG00000020136 or ENSCCRG00000020721 or ENSCCRG00000043218 or ENSCCRG00000044362. PMID 10970790.
- 3-oxooleoyl-CoA + CoA → acetyl-CoA + palmitoleoyl-CoA in the mitochondria. Long-Chain-Acyl Coenzyme A Dehydrogenase (EC 2.3.1.86), encoded by ((ENSCCRG00000010774 or ENSCCRG00000010860) and ENSCCRG00000044344) or ENSCCRG00000010774 or ENSCCRG00000010860.
- NAD+ + (3S)-3-hydroxylinoleoyl-CoA ⇌ H+ + NADH + 3-oxolinoleoyl-CoA in the cytosol. 3-Hydroxyacyl Coenzyme A Dehydrogenase (EC 1.1.1.35), no gene assigned. PMID 7846063.
- ATP + CoA + linoleate ⇌ AMP + linoleoyl-CoA + PPi in the mitochondria. Long-Chain-Fatty-Acid- Coenzyme A Ligase (EC 6.2.1.3), encoded by ENSCCRG00000004131 or ENSCCRG00000005093 or ENSCCRG00000005899 or ENSCCRG00000015408 or ENSCCRG00000021013 or ENSCCRG00000024262 or ENSCCRG00000026246 or ENSCCRG00000035626 or ENSCCRG00000038449 or ENSCCRG00000043647 or ENSCCRG00000045477 or ENSCCRG00000046386 or ENSCCRG00000049872. PMID 10479480, 10675551, 11707336, 9784915.